Organism: Dioscorea dumetorum
Source: MapMan bin assignment (PLAZA 5.0)

Genes assigned to this bin (9):
DDU271G0005, DDU272G0317, DDU274G0241, DDU323G0032, DDU482G0051, DDU512G0231, DDU512G0302, DDU556G0944, DDU625G0018

MapMan bin: Protein homeostasis > ubiquitin-proteasome system > ubiquitin-fold protein conjugation > ubiquitin conjugation (ubiquitylation) > ubiquitin-ligase E3 activities > RING-domain E3 ligase activities > E3 ubiquitin ligase (SINA)
Identifier: 19.2.2.1.4.3.5
Parent bin: Protein homeostasis > ubiquitin-proteasome system > ubiquitin-fold protein conjugation > ubiquitin conjugation (ubiquitylation) > ubiquitin-ligase E3 activities > RING-domain E3 ligase activities
